Vitamin B6 metabolism in unclassified Muribaculaceae (metagenomic species pangenome msp_0880)
Subsystem of Gut microbiome atlas model msp_0880, a genome-scale metabolic model of unclassified Muribaculaceae (metagenomic species pangenome msp_0880). It holds 8 reactions.
The model file names no subsystems; reactions are grouped by the subsystem or pathway that their identifiers have in BiGG, VMH, KEGG or MetaCyc, so a group may be only a fragment of its pathway.

- ATP + Pyridoxal → ADP + Pyridoxal phosphate in the cytosol. ATP:pyridoxal 5'-phosphotransferase (EC 2.7.1.35), no gene assigned.
- NADPH + H+ + Pyridoxal → NADP + Pyridoxol in the cytosol. Pyridoxine:NADP+ 4-oxidoreductase (EC 1.1.1.65), no gene assigned.
- NAD + 4-Phosphoerythronate ⇌ NADH + H+ + 2-Oxo-3-hydroxy-4-phosphobutanoate in the cytosol. 4-phospho-D-erythronate:NAD+ 2-oxidoreductase (EC 1.1.1.290), no gene assigned.
- 2-Oxoglutarate + 4-(Phosphonooxy)-threonine ⇌ L-Glutamate + 2-Oxo-3-hydroxy-4-phosphobutanoate in the cytosol. O-Phospho-4-hydroxy-L-threonine:2-oxoglutarate aminotransferase (EC 2.6.1.52), no gene assigned.
- H2O + 4-(Phosphonooxy)-threonine → Phosphate + H+ + 4-Hydroxy-L-threonine in the cytosol. O-Phospho-4-hydroxy-L-threonine phospho-lyase (adding water) (EC 4.2.3.1), no gene assigned.
- NAD + 4-(Phosphonooxy)-threonine ⇌ NADH + H+ + 2-Amino-3-oxo-4-phosphonooxybutyrate in the cytosol. NAD-dependent threonine 4-phosphate dehydrogenase (EC 1.1.1.262), no gene assigned.
- H+ + 2-Amino-3-oxo-4-phosphonooxybutyrate → CO2 + 3-Amino-2-oxopropyl phosphate in the cytosol. rxn05116, no gene assigned.
- 1-deoxy-D-xylulose5-phosphate + 3-Amino-2-oxopropyl phosphate → 2 H2O + Phosphate + 2 H+ + Pyridoxine phosphate in the cytosol. pyridoxine 5'-phosphate synthase (EC 2.6.99.2), no gene assigned.